A KEGG organism pathway
Organism: Phocaeicola vulgatus (Prokaryotes > Bacteria > Bacteroidota > Phocaeicola)
The steps and any description are KEGG's general ones. This genome's genes are matched to them by orthology.

[Reaction sequence 1 (genes listed for only part of it)]
Step 1: Pyruvate + Thiamin diphosphate => 2-(alpha-Hydroxyethyl)thiamine diphosphate. Reaction R00014. No gene is listed for this step.
Step 2: 2-(alpha-Hydroxyethyl)thiamine diphosphate + Enzyme N6-(lipoyl)lysine => [Dihydrolipoyllysine-residue acetyltransferase] S-acetyldihydrolipoyllysine + Thiamin diphosphate. Reaction R03270. No gene is listed for this step.
Step 3: [Dihydrolipoyllysine-residue acetyltransferase] S-acetyldihydrolipoyllysine <=> Acetyl-CoA + Enzyme N6-(dihydrolipoyl)lysine. Reaction R02569. No gene is listed for this step.
- Alternative to steps 1-3: Pyruvate => Acetyl-CoA. Pyruvate + CoA + NAD+ <=> Acetyl-CoA + CO2 + NADH + H+ (R00209, EC 1.2.1.104). Catalysed by dihydrolipoyl dehydrogenase: BVU_1109. Alternatively: 2 Reduced ferredoxin + Acetyl-CoA + CO2 + 2 H+ <=> 2 Oxidized ferredoxin + Pyruvate + CoA (R01196, EC 1.2.7.1, 1.2.7.11). Catalysed by 2-oxoglutarate/2-oxoacid ferredoxin oxidoreductase subunit alpha: BVU_0979, BVU_0986, BVU_2313; 2-oxoglutarate/2-oxoacid ferredoxin oxidoreductase subunit beta: BVU_0978, BVU_0985, BVU_2311; pyruvate-ferredoxin/flavodoxin oxidoreductase: BVU_3787. Alternatively: Pyruvate + CoA + Oxidized flavodoxin <=> Acetyl-CoA + CO2 + Reduced flavodoxin (R10866, EC 1.2.8.1). Catalysed by pyruvate-ferredoxin/flavodoxin oxidoreductase: BVU_3787.
Step 4: Enzyme N6-(dihydrolipoyl)lysine <=> Enzyme N6-(lipoyl)lysine. Enzyme N6-(dihydrolipoyl)lysine + NAD+ <=> Enzyme N6-(lipoyl)lysine + NADH + H+ (R07618, EC 1.8.1.4). Catalysed by dihydrolipoyl dehydrogenase: BVU_1109.

[Reaction sequence 2]
Step 1: Acetyl-CoA <=> Acetyl phosphate. Acetyl-CoA + Orthophosphate <=> CoA + Acetyl phosphate (R00230, EC 2.3.1.8). Catalysed by phosphate acetyltransferase: BVU_0523.
Step 2: Acetyl phosphate <=> Acetate. ATP + Acetate <=> ADP + Acetyl phosphate (R00315, EC 2.7.2.1). Catalysed by acetate kinase: BVU_0524.

[Reaction sequence 3]
Step 1: (S)-Malate <=> Pyruvate + CO2. (S)-Malate + NADP+ <=> Pyruvate + CO2 + NADPH + H+ (R00216, EC 1.1.1.40). Catalysed by malate dehydrogenase (oxaloacetate-decarboxylating)(NADP+): BVU_0245.
Step 2: Pyruvate <=> Phosphoenolpyruvate. ATP + Pyruvate + Orthophosphate <=> AMP + Phosphoenolpyruvate + Diphosphate (R00206, EC 2.7.9.1). Catalysed by pyruvate, orthophosphate dikinase: BVU_3358.

[Further reactions]
- Oxaloacetate <=> (S)-Malate. (S)-Malate + NAD+ <=> Oxaloacetate + NADH + H+ (R00342, EC 1.1.1.37). Catalysed by malate dehydrogenase: BVU_0256, BVU_0462.
- Phosphoenolpyruvate => Pyruvate. ATP + Pyruvate <=> ADP + Phosphoenolpyruvate (R00200, EC 2.7.1.40). Catalysed by pyruvate kinase: BVU_0876.
- Acetyl-CoA + Formate <=> Pyruvate. Acetyl-CoA + Formate <=> CoA + Pyruvate (R00212, EC 2.3.1.54). Catalysed by formate C-acetyltransferase: BVU_2880.
- Acetate <=> Acetyl adenylate. ATP + Acetate <=> Diphosphate + Acetyl adenylate (R00316, EC 6.2.1.1). Catalysed by acetyl-CoA synthetase: BVU_0574.
- Acetyl adenylate <=> Acetyl-CoA. Acetyl adenylate + CoA <=> AMP + Acetyl-CoA (R00236, EC 6.2.1.1). Catalysed by acetyl-CoA synthetase: BVU_0574.
- Pyruvate => Oxaloacetate. ATP + Pyruvate + HCO3- <=> ADP + Orthophosphate + Oxaloacetate (R00344, EC 6.4.1.1). Catalysed by pyruvate carboxylase subunit B: BVU_1975, BVU_3346.
- Acetyl-CoA => Malonyl-CoA. ATP + Acetyl-CoA + HCO3- <=> ADP + Orthophosphate + Malonyl-CoA (R00742, EC 6.4.1.2). Catalysed by acetyl-CoA carboxylase, biotin carboxylase subunit: BVU_1463, BVU_3104.
- Acetyl-CoA => alpha-Isopropylmalate. alpha-Isopropylmalate + CoA <=> Acetyl-CoA + 3-Methyl-2-oxobutanoic acid + H2O (R01213, EC 2.3.3.13). Catalysed by 2-isopropylmalate synthase: BVU_2004.
- (R)-Lactate <=> Pyruvate. (R)-Lactate + NAD+ <=> Pyruvate + NADH + H+ (R00704, EC 1.1.1.28). Catalysed by D-lactate dehydrogenase: BVU_2499.
- Oxaloacetate <=> Phosphoenolpyruvate. ATP + Oxaloacetate <=> ADP + Phosphoenolpyruvate + CO2 (R00341, EC 4.1.1.49). Catalysed by phosphoenolpyruvate carboxykinase (ATP): BVU_0976, BVU_0983.
- Phosphoenolpyruvate => Pyruvate. Nucleoside triphosphate + Pyruvate <=> NDP + Phosphoenolpyruvate (R02320, EC 2.7.1.40). Catalysed by pyruvate kinase: BVU_0876.
- Oxaloacetate => Pyruvate. Oxaloacetate + 2 Sodium cation <=> Pyruvate + CO2 + 2 Sodium cation (R12212, EC 7.2.4.2). Catalysed by oxaloacetate decarboxylase (Na+ extruding) subunit gamma: BVU_1974; carboxybiotin decarboxylase: BVU_1976, BVU_2488.
- (S)-Malate <=> Fumarate. (S)-Malate <=> Fumarate + H2O (R01082, EC 4.2.1.2). Catalysed by fumarate hydratase, class I: BVU_1859.
- (R)-S-Lactoylglutathione => (R)-Lactate. (R)-S-Lactoylglutathione + H2O <=> Glutathione + (R)-Lactate (R01736, EC 3.1.2.6). Catalysed by hydroxyacylglutathione hydrolase: BVU_3020.
- Methylglyoxal => Pyruvate. Methylglyoxal + NAD+ + H2O <=> Pyruvate + NADH + H+ (R00203, EC 1.2.1.22). Catalysed by lactaldehyde dehydrogenase / glycolaldehyde dehydrogenase: BVU_1789.
- (S)-Lactaldehyde => (S)-Lactate. (S)-Lactaldehyde + NAD+ + H2O <=> (S)-Lactate + NADH + H+ (R01446, EC 1.2.1.22). Catalysed by lactaldehyde dehydrogenase / glycolaldehyde dehydrogenase: BVU_1789.
- (R)-S-Lactoylglutathione <=> Methylglyoxal. (R)-S-Lactoylglutathione <=> Glutathione + Methylglyoxal (R02530, EC 4.4.1.5). Catalysed by lactoylglutathione lyase: BVU_2937.

[Compounds on the reference map, across all species]
Pyruvate; Acetyl-CoA; Acetate; Oxaloacetate; Succinate; Formate; Thiamin diphosphate; Phosphoenolpyruvate; Malonyl-CoA; Acetaldehyde; Fumarate; (S)-Malate; (S)-Lactate; Acetyl phosphate; (R)-Lactate; Acetoacetyl-CoA; (S)-Lactaldehyde; Ethanol; Methylglyoxal; (R)-Lactaldehyde; (R)-2-Hydroxybutane-1,2,4-tricarboxylate; (R)-2-Ethylmalate; alpha-Isopropylmalate; Acetylenedicarboxylate; (R)-S-Lactoylglutathione; 2-Hydroxyethylenedicarboxylate; 2-(alpha-Hydroxyethyl)thiamine diphosphate; Acetyl adenylate; 2-Propylmalate; Enzyme N6-(lipoyl)lysine; Enzyme N6-(dihydrolipoyl)lysine; [Dihydrolipoyllysine-residue acetyltransferase] S-acetyldihydrolipoyllysine

Name of this pathway: Pyruvate metabolism - Phocaeicola vulgatus
KEGG pathway bvu00620
Class: Metabolism > Carbohydrate metabolism

[Modules complete in this genome]
- Phosphate acetyltransferase-acetate kinase pathway, acetyl-CoA => acetate (M00579)
- Pyruvate oxidation, pyruvate => acetyl-CoA (M00307)
- CAM (Crassulacean acid metabolism), light (M00169)

[Related pathways]
- Glycolysis / Gluconeogenesis; Citrate cycle (TCA cycle); Fatty acid biosynthesis; Alanine, aspartate and glutamate metabolism; Glycine, serine and threonine metabolism; Valine, leucine and isoleucine biosynthesis; Lysine biosynthesis; Glyoxylate and dicarboxylate metabolism; Propanoate metabolism; Butanoate metabolism; Nicotinate and nicotinamide metabolism
